# Peroxisome - Oxyura jamaicensis (ruddy duck)
KEGG pathway oja04146
Organism: Oxyura jamaicensis (ruddy duck) (Eukaryotes > Animals > Birds > Anseriformes)
Projected from a reference pathway through KEGG orthologs, so not all of it need apply to this organism.
Only part of this genome's gene assignments is listed here.
Class: Cellular Processes > Transport and catabolism

Peroxisomes are essential organelles that play a key role in redox signalling and lipid homeostasis. They contribute to many crucial metabolic processes such as fatty acid oxidation, biosynthesis of ether lipids and free radical detoxification. The biogenesis of peroxisomes starts with the early peroxins PEX3, PEX16 and PEX19 and proceeds via several steps. The import of membrane proteins into peroxisomes needs PEX19 for recognition, targeting and insertion via docking at PEX3. Matrix proteins in the cytosol are recognized by peroxisomal targeting signals (PTS) and transported to the docking complex at the peroxisomal membrane. Peroxisomes' deficiencies lead to severe and often fatal inherited peroxisomal disorders (PD). PDs are usually classified in two groups. The first group is disorders of peroxisome biogenesis which include Zellweger syndrome, and the second group is single peroxisomal enzyme deficiencies.

Interactions and regulation (reference wiring, genes placed by orthology):
Key: -> activation, -| inhibition, => induced expression, =| repressed expression, --- binding, -+- dissociation, ..> indirect effect, -/- lost interaction, ... state change.
PEX1 is linked to PEX6 (relation type not given)
PEX7 is linked to PEX5/PEX5L (relation type not given)
PEX5/PEX5L is linked to PEX14 (relation type not given)

Genes:
IDH2 (118157736): isocitrate dehydrogenase [K00031; EC 1.1.1.42]
IDH1 (118169735): isocitrate dehydrogenase [K00031; EC 1.1.1.42]
XDH (118163852): xanthine dehydrogenase/oxidase [K00106; EC 1.17.1.4, 1.17.3.2]
ACOX1 (118175721): acyl-CoA oxidase [K00232; EC 1.3.3.6]
DDO (118164932): D-aspartate oxidase [K00272; EC 1.4.3.1]
DAO (118174648): D-amino-acid oxidase [K00273; EC 1.4.3.3]
PIPOX (118176397): sarcosine oxidase / L-pipecolate oxidase [K00306; EC 1.5.3.1, 1.5.3.7]
PHYH (118170092): phytanoyl-CoA hydroxylase [K00477; EC 1.14.11.18]
CRAT (118175282): carnitine O-acetyltransferase [K00624; EC 2.3.1.7]
GNPAT (118163662): glyceronephosphate O-acyltransferase [K00649; EC 2.3.1.42]
BAAT (118167344): bile acid-CoA:amino acid N-acyltransferase [K00659; EC 2.3.1.65, 3.1.2.27, 3.1.2.2]
AGPS (118169743): alkyldihydroxyacetonephosphate synthase [K00803; EC 2.5.1.26]
AGXT (118171235): alanine-glyoxylate transaminase / serine-glyoxylate transaminase / serine-pyruvate transaminase [K00830; EC 2.6.1.44, 2.6.1.45, 2.6.1.51]
MVK (118174655): mevalonate kinase [K00869; EC 2.7.1.36]
MLYCD (118172741): malonyl-CoA decarboxylase [K01578; EC 4.1.1.9]
HMGCLL1 (118163935): hydroxymethylglutaryl-CoA lyase [K01640; EC 4.1.3.4]
HMGCL (118177780): hydroxymethylglutaryl-CoA lyase [K01640; EC 4.1.3.4]
AMACR (118156561): alpha-methylacyl-CoA racemase [K01796; EC 5.1.99.4]
ACSL1 (118165637): long-chain-fatty-acid---CoA ligase [K01897; EC 6.2.1.3]
ACSL4 (118166053): long-chain-fatty-acid---CoA ligase [K01897; EC 6.2.1.3]
ACSL5 (118169299): long-chain-fatty-acid---CoA ligase [K01897; EC 6.2.1.3]
ACSL3 (118171733): long-chain-fatty-acid---CoA ligase [K01897; EC 6.2.1.3]
ACSL6 (118173627): long-chain-fatty-acid---CoA ligase [K01897; EC 6.2.1.3]
NUDT12 (118156412): NAD+ diphosphatase [K03426; EC 3.6.1.22]
NUDT13 (118169010): NAD+ diphosphatase [K03426; EC 3.6.1.22]
CAT (118167840): catalase [K03781; EC 1.11.1.6]
SOD2 (118164918): superoxide dismutase, Fe-Mn family [K04564; EC 1.15.1.1]
SOD1 (118160700): superoxide dismutase, Cu-Zn family [K04565; EC 1.15.1.1]
ABCD2 (118165739): ATP-binding cassette, subfamily D (ALD), member 2 [K05676; EC 7.6.2.4]
ABCD3 (118170442): ATP-binding cassette, subfamily D (ALD), member 3 [K05677; EC 7.6.2.4]
ABCD4 (118168383): ATP-binding cassette, subfamily D (ALD), member 4 [K05678; EC 7.6.2.8]
PEX2 (118162324): peroxin-2 [K06664; EC 2.3.2.27, 2.3.2.36]
ACAA1 (118161774): acetyl-CoA acyltransferase 1 [K07513; EC 2.3.1.16]
EHHADH (118171413): enoyl-CoA hydratase / 3-hydroxyacyl-CoA dehydrogenase / 3,2-trans-enoyl-CoA isomerase [K07514; EC 4.2.1.17, 1.1.1.35, 5.3.3.8]
PECR (118170123): peroxisomal trans-2-enoyl-CoA reductase [K07753; EC 1.3.1.38]
EPHX2 (118165083): soluble epoxide hydrolase / lipid-phosphate phosphatase [K08726; EC 3.3.2.10, 3.1.3.76]
118159783: solute carrier family 27 (fatty acid transporter), member 2 [K08746; EC 6.2.1.-, 6.2.1.3]
SCP2 (118171067): sterol carrier protein 2 [K08764; EC 2.3.1.176]
ACOX2 (118173443): 3alpha,7alpha,12alpha-trihydroxy-5beta-cholestanoyl-CoA 24-hydroxylase [K10214; EC 1.17.99.3]
HAO2 (118159896): (S)-2-hydroxy-acid oxidase [K11517; EC 1.1.3.15]
HAO1 (118164015): (S)-2-hydroxy-acid oxidase [K11517; EC 1.1.3.15]
HACL1 (118162088): 2-hydroxyacyl-CoA lyase [K12261; EC 4.1.2.63]
NOS2 (118176455): nitric-oxide synthase, inducible [K13241; EC 1.14.13.39]
PRDX1 (118170479): peroxiredoxin 1 [K13279; EC 1.11.1.24]
GSTK1 (118159036): glutathione S-transferase kappa 1 [K13299; EC 2.5.1.18]
PEX16 (118168124): peroxin-16 [K13335]
PEX3 (118163808): peroxin-3 [K13336]
PEX1 (118162519): peroxin-1 [K13338; EC 3.6.4.-]
PEX6 (118163681): peroxin-6 [K13339; EC 3.6.4.-]
PEX7 (118164304): peroxin-7 [K13341]
PEX5 (118159104): peroxin-5 [K13342]
PEX5L (118171668): peroxin-5 [K13342]
PEX14 (118177181): peroxin-14 [K13343]
PEX12 (118176094): peroxin-12 [K13345]
MPV17 (118164178): protein Mpv17 [K13348]
MPV17L (118174534): Mpv17-like protein [K13349]
PXMP4 (118176791): peroxisomal membrane protein 4 [K13350]
PEX11B (118159639): peroxin-11B [K13352]
PEX11G (118179036): peroxin-11C [K13353]
SLC25A17 (118173770): solute carrier family 25 (peroxisomal adenine nucleotide transporter), member 17 [K13354]
NUDT7 (118172789): peroxisomal coenzyme A diphosphatase NUDT7 [K17879; EC 3.6.1.77]
